Glycerol degradation via glycerol kinase pathway in Aspergillus fumigatus Af293

Class: Polyol metabolism. Proteins placed by automatic annotation (unreviewed entries).

Other members. Genes: AFUA_6G08470 (Q4WMW6), AFUA_4G11540 (Q4WQ46)
